Organism: Arachis duranensis
Source: PlantRegMap
Method: promoter motif matches that lie in conserved elements or pass the FunTFBS conservation filter

Targets with a functional binding site (FunTFBS) (148):
Aradu.1C5U5 Aradu.1E6JU Aradu.1N34Q Aradu.1N3Z1 Aradu.1PQ4F Aradu.264TN Aradu.28UGC Aradu.2SS2B Aradu.37P6F Aradu.381YR Aradu.3K682 Aradu.47W35 Aradu.4A7CI Aradu.4AV08 Aradu.4Q300 Aradu.4T64T Aradu.502TC Aradu.503J9 Aradu.523T3 Aradu.52WJQ Aradu.5E1NU Aradu.5F5TI Aradu.5P4X0 Aradu.5V1DP Aradu.60IB6
Aradu.6A4C5 Aradu.6FL7E Aradu.6NL7G Aradu.71SKG Aradu.776HY Aradu.7PP4N Aradu.7VK04 Aradu.7X3H5 Aradu.7X5EV Aradu.85INT Aradu.88KLW Aradu.8GS2N Aradu.8P876 Aradu.8SJ0S Aradu.94Q3R Aradu.95872 Aradu.9P5M8 Aradu.A2CMF Aradu.A3IE4 Aradu.A9QYT Aradu.AA2QE Aradu.BGP6I Aradu.BJE69 Aradu.BP5PB Aradu.C0433
Aradu.C0YBK Aradu.CI3JS Aradu.CKL4Y Aradu.CRR4Q Aradu.D6ZEJ Aradu.DNJ06 Aradu.DP0S5 Aradu.DYR9H Aradu.DZ2GN Aradu.E9P6L Aradu.EC2U8 Aradu.EE03A Aradu.EK41B Aradu.EPS0C Aradu.F40D1 Aradu.FTW0W Aradu.FZ269 Aradu.G94RL Aradu.GB7Z4 Aradu.GH35A Aradu.GMN2P Aradu.H1ZYW Aradu.H4WMZ Aradu.HC4I0 Aradu.HF9XD
Aradu.HH1DZ Aradu.HQ5ZD Aradu.I7A9X Aradu.I80VP Aradu.I8CUJ Aradu.IC7S4 Aradu.IX7BW Aradu.IXX3X Aradu.J13DP Aradu.J1AYY Aradu.J37LH Aradu.JK7GC Aradu.K0Y9B Aradu.K1ND2 Aradu.K6QVA Aradu.K85GV Aradu.L1FHQ Aradu.L476A Aradu.L72JH Aradu.L8EUY Aradu.LI3DS Aradu.LQN4T Aradu.M7LAK Aradu.N32XA Aradu.NNP8F
Aradu.P1NKD Aradu.P2ENM Aradu.P3SFW Aradu.PU85I Aradu.Q5UTV Aradu.Q6KDH Aradu.QDB5N Aradu.QDM46 Aradu.QXP3X Aradu.R12NH Aradu.R6ZKE Aradu.RJZ23 Aradu.RU7K0 Aradu.SEV4G Aradu.T1D19 Aradu.T1I30 Aradu.T55NY Aradu.T7M3D Aradu.TE2EA Aradu.TPW0W Aradu.TRH94 Aradu.U53L9 Aradu.UL07H Aradu.UN7ZL Aradu.UV7XL
Aradu.UW32B Aradu.V0C1K Aradu.V5XVE Aradu.VS07W Aradu.WJA5G Aradu.WX6CR Aradu.WXZ0F Aradu.X114S Aradu.X24K9 Aradu.X35F7 Aradu.X3F75 Aradu.X9D8M Aradu.Y0UPL Aradu.Y3NX2 Aradu.Y4TRH Aradu.YC3N7 Aradu.YMI4K Aradu.YR7RF Aradu.Z1GTY Aradu.Z64IR Aradu.ZC9DU Aradu.ZD7QJ Aradu.ZU6K4

Targets with a motif in a conserved element (971):
Aradu.M29FV, Aradu.4574I, Aradu.NP598, Aradu.Q2BGD, Aradu.LM9S9, Aradu.7K065, Aradu.EU6TW, Aradu.KTV6A, Aradu.PDC3W, Aradu.DB2R5, Aradu.1SJ61, Aradu.02CQ3, Aradu.R53NR, Aradu.PE7A6, Aradu.07VYH, Aradu.U3X2M, Aradu.CD8CJ, Aradu.JP1MC, Aradu.9AT8P, Aradu.Y3MLP, Aradu.4S94M, Aradu.5C8VM, Aradu.E6JAQ, Aradu.CM89H, Aradu.FKH48,
Aradu.EJ4IQ, Aradu.37DD0, Aradu.BKR3K, Aradu.C697P, Aradu.2L1YZ, Aradu.T44LE, Aradu.5VY47, Aradu.8P0M6, Aradu.HH99D, Aradu.EG6FJ, Aradu.J32MK, Aradu.WN7KB, Aradu.325NR, Aradu.CI289, Aradu.YTF7E, Aradu.DB6FV, Aradu.FR0XG, Aradu.SF9ZV, Aradu.U97SP, Aradu.H7N7M, Aradu.E2YZD, Aradu.RPR6R, Aradu.105C1, Aradu.U3RQV, Aradu.DWZ8T,
Aradu.55H8J, Aradu.069RB, Aradu.3P5HB, Aradu.0FH1C, Aradu.ITE66, Aradu.TJU5D, Aradu.G9BNJ, Aradu.XE5HD, Aradu.RR8PW, Aradu.WGS6J, Aradu.CCG5S, Aradu.7T1B9, Aradu.IF3K3, Aradu.HEK2S, Aradu.Z21S2, Aradu.5NW8W, Aradu.6A6AL, Aradu.N8WG9, Aradu.75PY6, Aradu.V705U, Aradu.K7CLQ, Aradu.VQA02, Aradu.HGI5P, Aradu.91TJN, Aradu.CW391,
Aradu.VB3DF, Aradu.F5QPW, Aradu.EQ3RA, Aradu.ZNS07, Aradu.W09PA, Aradu.CD22H, Aradu.X4QG0, Aradu.68QSX, Aradu.749Z1, Aradu.914KV, Aradu.9AB41, Aradu.5C49Z, Aradu.V14WI, Aradu.FZ70I, Aradu.H9CAJ, Aradu.37JVZ, Aradu.G4SB3, Aradu.28PRF, Aradu.29WBI, Aradu.Q74TI, Aradu.JGT4J, Aradu.QDG12, Aradu.97WXZ, Aradu.I6926, Aradu.A2QA1,
Aradu.SV32V, Aradu.80EYC, Aradu.82I2X, Aradu.Y341U, Aradu.MC5NU, Aradu.AT1SV, Aradu.J2X62, Aradu.D8LW2, Aradu.J5XVH, Aradu.DGC2S, Aradu.81LQN, Aradu.6TJ7C, Aradu.13TYF, Aradu.JV7UU, Aradu.A613Z, Aradu.EGP2W, Aradu.WH75E, Aradu.G3ADH, Aradu.QUC1N, Aradu.VKB5P, Aradu.Q6XWI, Aradu.J822K, Aradu.X98SB, Aradu.YWZ83, Aradu.K1IBT,
Aradu.T3VDH, Aradu.TH902, Aradu.N3T0L, Aradu.3Y8LK, Aradu.HHI57, Aradu.BF26W, Aradu.CQY86, Aradu.U7UZ6, Aradu.5W98N, Aradu.64FTH, Aradu.AXZ8K, Aradu.N5B8E, Aradu.HA41X, Aradu.7WI6W, Aradu.IP354, Aradu.B811D, Aradu.SS6EF, Aradu.IV00F, Aradu.0R5VG, Aradu.RQ3SQ, Aradu.713H7, Aradu.XC37D, Aradu.QD1UR, Aradu.X9R1Y, Aradu.ST036,
Aradu.IX021, Aradu.ZJZ3Y, Aradu.8Y22U, Aradu.C5DXV, Aradu.KK6ET, Aradu.U14SV, Aradu.R3AGE, Aradu.15MGK, Aradu.4A66N, Aradu.Y933B, Aradu.569KN, Aradu.12FI3, Aradu.84KC0, Aradu.CMZ2S, Aradu.HU29Z, Aradu.3Q89L, Aradu.JJQ1T, Aradu.4S63Z, Aradu.I72JM, Aradu.YP8K9, Aradu.24BNI, Aradu.6IJ6N, Aradu.05RMW, Aradu.0GK1P, Aradu.SH81I,
Aradu.I5YUI, Aradu.3G0W0, Aradu.YK2KM, Aradu.Q4JMF, Aradu.E52Z4, Aradu.W013I, Aradu.ZLN87, Aradu.AW46C, Aradu.4C7ED, Aradu.0BG1P, Aradu.K61BD, Aradu.I62QK, Aradu.R61PZ, Aradu.PHB5M, Aradu.ZX312, Aradu.LV51Z, Aradu.K2UJH, Aradu.271S6, Aradu.K2GBA, Aradu.ZM93S, Aradu.5FI5Z, Aradu.EV2Z9, Aradu.EP24T, Aradu.BI22D, Aradu.4K7S6,
Aradu.KD7Y3, Aradu.T2PM4, Aradu.HVT4R, Aradu.8JT9Q, Aradu.MNT8K, Aradu.9KC1H, Aradu.EI58K, Aradu.I2Y93, Aradu.D4WQD, Aradu.HI9KT, Aradu.V39AV, Aradu.CRB6R, Aradu.K7K8B, Aradu.J5L1K, Aradu.TUT46, Aradu.IS31N, Aradu.72HG2, Aradu.P56QG, Aradu.JI7Q5, Aradu.460QH, Aradu.N5UYC, Aradu.463X7, Aradu.XQ4DR, Aradu.Q8UAQ, Aradu.4QD6E,
Aradu.3ZR52, Aradu.Y0KDG, Aradu.U33B1, Aradu.XD1PV, Aradu.CJG1X, Aradu.Z6SUD, Aradu.B784P, Aradu.XJ3JE, Aradu.K3GZ3, Aradu.W7TVZ, Aradu.I4J3Q, Aradu.J7LHV, Aradu.F6N2R, Aradu.C2MQV, Aradu.L9AJZ, Aradu.5FG59, Aradu.H8T23, Aradu.KS0F0, Aradu.08EQ7, Aradu.U0NY5, Aradu.TV3WI, Aradu.W8ULV, Aradu.KY5U8, Aradu.G21TT, Aradu.35NHM,
Aradu.0V0CY, Aradu.893EH, Aradu.GI47A, Aradu.P0DI4, Aradu.9G3BP, Aradu.AQR2G, Aradu.B9ITB, Aradu.ANY92, Aradu.K18SI, Aradu.6F1MK, Aradu.E5Z26, Aradu.6E0QJ, Aradu.7H3UM, Aradu.Y0QGL, Aradu.EQ5F3, Aradu.16UB8, Aradu.BSP9G, Aradu.FJ2EW, Aradu.B5TUV, Aradu.AB7NH, Aradu.0GQ0X, Aradu.4EB0K, Aradu.DQQ0U, Aradu.3ZC2Z, Aradu.MMX98,
Aradu.JJW6C, Aradu.XA0CI, Aradu.JF3DE, Aradu.142WQ, Aradu.PP8TF, Aradu.VP5D6, Aradu.U7FRB, Aradu.YX3TI, Aradu.S59LW, Aradu.FK6DC, Aradu.DL649, Aradu.M1YWZ, Aradu.YW1KQ, Aradu.49YYG, Aradu.DA3TQ, Aradu.DLR8J, Aradu.7K2S3, Aradu.V02P7, Aradu.RDI6I, Aradu.T9XRG, Aradu.FW60Z, Aradu.88HTG, Aradu.G61PM, Aradu.8WR72, Aradu.YC4E1,
Aradu.T9YJJ, Aradu.C1ZP7, Aradu.AF8HB, Aradu.G2902, Aradu.FAW25, Aradu.M2RVT, Aradu.VBF8K, Aradu.D7GNY, Aradu.2UL23, Aradu.V2WS8, Aradu.1TH42, Aradu.NUY4D, Aradu.P00A1, Aradu.BMH9A, Aradu.ZQ29G, Aradu.K1T21, Aradu.VG2Z7, Aradu.89624, Aradu.8KQ2C, Aradu.FMV9M, Aradu.0DL1W, Aradu.349TN, Aradu.UX4KT, Aradu.VG3CJ, Aradu.8W1TJ,
Aradu.Y1F2J, Aradu.144RM, Aradu.CL7XX, Aradu.C7IFF, Aradu.ZJQ6Y, Aradu.P4PRT, Aradu.B1CT2, Aradu.403SG, Aradu.B7NSG, Aradu.NF7GA, Aradu.J1P2T, Aradu.0Q088, Aradu.P3ULI, Aradu.N5DK2, Aradu.G6ZRZ, Aradu.J0ZDG, Aradu.45U0D, Aradu.A1NA4, Aradu.IA52W, Aradu.2F0CR, Aradu.8N87B, Aradu.B05MX, Aradu.HBI25, Aradu.XX9XI, Aradu.VG8PL,
Aradu.4KG1M, Aradu.2VT95, Aradu.DJ1C7, Aradu.G353R, Aradu.7B5LR, Aradu.DZ6IG, Aradu.ZX8II, Aradu.G307L, Aradu.486U1, Aradu.M5QA3, Aradu.7E2JG, Aradu.FIZ2Q, Aradu.00SPE, Aradu.S8U9Q, Aradu.E3FUV, Aradu.60KGU, Aradu.L2VT5, Aradu.W7X3F, Aradu.94J1A, Aradu.Q4WIY, Aradu.5JL10, Aradu.BLA0I, Aradu.5N10F, Aradu.104Z2, Aradu.Z197N,
Aradu.XDM9G, Aradu.TMI5W, Aradu.6S06R, Aradu.027FB, Aradu.22DGA, Aradu.0Q16W, Aradu.Z65EX, Aradu.UWB88, Aradu.ESL4G, Aradu.VX49E, Aradu.5QP1W, Aradu.9ZQ71, Aradu.J3A8F, Aradu.8BA60, Aradu.E03YX, Aradu.J49ED, Aradu.DM3N9, Aradu.LF4SZ, Aradu.61J19, Aradu.XEJ1X, Aradu.6EK74, Aradu.0GH1S, Aradu.71EUZ, Aradu.78S07, Aradu.M3BZV,
Aradu.51E8U, Aradu.YQ9M6, Aradu.A45R9, Aradu.K6X31, Aradu.WV00J, Aradu.M7LVY, Aradu.BAW60, Aradu.4MH01, Aradu.7D9HL, Aradu.C94VY, Aradu.AK4Y5, Aradu.CX53F, Aradu.X9EEK, Aradu.I625R, Aradu.LT5WZ, Aradu.SR8AZ, Aradu.A0QSC, Aradu.JG217, Aradu.QDY6U, Aradu.919KD, Aradu.CY8LW, Aradu.YU74D, Aradu.EWP9T, Aradu.GW45K, Aradu.NX57C,
Aradu.E8GA8, Aradu.RWZ7G, Aradu.J2H81, Aradu.I0E6X, Aradu.VB4ZI, Aradu.1D4XY, Aradu.ZFT0U, Aradu.GE19E, Aradu.9GG9E, Aradu.LQT70, Aradu.0U5ND, Aradu.LVX65, Aradu.1ZJ1C, Aradu.BB4JP, Aradu.GI917, Aradu.80JJV, Aradu.WQ4BK, Aradu.PHY5X, Aradu.X4SUB, Aradu.PEH3C, Aradu.CLY3G, Aradu.JAH9F, Aradu.234KI, Aradu.SA4HY, Aradu.DZM1K,
Aradu.X9ZB3, Aradu.G6DKU, Aradu.JFD4U, Aradu.RW9W8, Aradu.KC1IN, Aradu.GF1M7, Aradu.M140C, Aradu.QAZ4U, Aradu.IU3UC, Aradu.JH5V3, Aradu.553J0, Aradu.MT561, Aradu.CSN5D, Aradu.UQP4Y, Aradu.G44IN, Aradu.3ZV3U, Aradu.CX05K, Aradu.X36Q4, Aradu.3628R, Aradu.LGL00, Aradu.GHZ7R, Aradu.3K3P7, Aradu.U6MQJ, Aradu.BN64U, Aradu.LUI60,
Aradu.LTA3C, Aradu.1JP2B, Aradu.X53KQ, Aradu.YQ24Z, Aradu.35Z4P, Aradu.D8A9E, Aradu.X4KHC, Aradu.3TJ8Z, Aradu.5IJ7F, Aradu.LXV3E, Aradu.N2X1B, Aradu.3SS5K, Aradu.B73B3, Aradu.9AW6M, Aradu.ZI7JF, Aradu.EQB6S, Aradu.ER3NJ, Aradu.6P79E, Aradu.J9L3L, Aradu.29C65, Aradu.ZUH0W, Aradu.4959A, Aradu.G0I33, Aradu.NJ2WV, Aradu.GN0L8,
Aradu.79I5D, Aradu.F3FT3, Aradu.YNN2E, Aradu.S9I0Z, Aradu.HW54S, Aradu.AAX9L, Aradu.U8FLG, Aradu.X32YA, Aradu.N1NLT, Aradu.0S9RM, Aradu.C0J5W, Aradu.8MY8E, Aradu.LLR91, Aradu.RLZ61, Aradu.0V2LT, Aradu.VW4VQ, Aradu.V5M4A, Aradu.WIC61, Aradu.8Y4W7, Aradu.008V1, Aradu.IS0KS, Aradu.N1VYM, Aradu.2FM0G, Aradu.IGK16, Aradu.SSI7D,
Aradu.3B2S6, Aradu.1M681, Aradu.IQ373, Aradu.U7P9M, Aradu.6ZR5R, Aradu.7M8SI, Aradu.V7EH0, Aradu.4WT7F, Aradu.W3YJN, Aradu.13H1D, Aradu.XWB1G, Aradu.LF7PI, Aradu.YZP0J, Aradu.06BAT, Aradu.DK68U, Aradu.L4H61, Aradu.VE1VE, Aradu.SP6L7, Aradu.262RH, Aradu.YLG36, Aradu.MTW4D, Aradu.EQT8P, Aradu.B7WMP, Aradu.PB35Z, Aradu.W23YF,
Aradu.7K5LY, Aradu.5SZ9R, Aradu.SVL8Q, Aradu.1IC89, Aradu.RV5XK, Aradu.A68MB, Aradu.PRW75, Aradu.N6KSU, Aradu.87S15, Aradu.697QD, Aradu.S0S2R, Aradu.T73CH, Aradu.PNQ8T, Aradu.1AC2T, Aradu.QT6LV, Aradu.6B7RY, Aradu.FQ6XD, Aradu.8BK6A, Aradu.9MT7M, Aradu.41QE6, Aradu.WXC8R, Aradu.M76BG, Aradu.EJ5WN, Aradu.D4TKI, Aradu.TJ219,
Aradu.1EH7R, Aradu.8Q9T1, Aradu.4KE1C, Aradu.C0NTR, Aradu.5N0BY, Aradu.60Z65, Aradu.NZX3E, Aradu.7Z3JM, Aradu.C37MP, Aradu.L251S, Aradu.5FW8E, Aradu.88ZWP, Aradu.13C05, Aradu.I4EMU, Aradu.M530F, Aradu.B2Y79, Aradu.VPD9Z, Aradu.X87PM, Aradu.8Q6YK, Aradu.PXZ8J, Aradu.60HKM, Aradu.PT2CX, Aradu.Y876Y, Aradu.P4F42, Aradu.11V2F,
Aradu.0L2MP, Aradu.76GGB, Aradu.LP5PC, Aradu.KR3S1, Aradu.D1BPL, Aradu.07V9Z, Aradu.4T6T6, Aradu.JV8RS, Aradu.TJB6E, Aradu.97ZLB, Aradu.MVB2G, Aradu.IIT7A, Aradu.G7F8E, Aradu.M2IMN, Aradu.FH7I5, Aradu.GS2C9, Aradu.KRJ36, Aradu.U70N9, Aradu.H15D7, Aradu.81LXC, Aradu.QPT82, Aradu.NI3N5, Aradu.H7XW9, Aradu.48UVV, Aradu.I59PP,
Aradu.I82D5, Aradu.TQ3RZ, Aradu.G5KEN, Aradu.CF5LY, Aradu.DCZ6C, Aradu.B2S0B, Aradu.VT3D5, Aradu.QV0NG, Aradu.T5UQE, Aradu.LZJ8E, Aradu.DLN3B, Aradu.X63QR, Aradu.P6CBV, Aradu.N1NH0, Aradu.M47K9, Aradu.9GI1K, Aradu.VSA8A, Aradu.P8TUV, Aradu.JY8WG, Aradu.ZC0QI, Aradu.N2905, Aradu.BE9S0, Aradu.2V91Q, Aradu.S1CJW, Aradu.G7N4X,
Aradu.9F0UY, Aradu.YX4XP, Aradu.P8JL0, Aradu.Q3CBB, Aradu.85KJF, Aradu.5KK2Q, Aradu.7HR5N, Aradu.NG8V7, Aradu.G8VJM, Aradu.F2ZNU, Aradu.Z2BTR, Aradu.TLG7W, Aradu.D2IBT, Aradu.R9Y8J, Aradu.44JZ9, Aradu.J4MAQ, Aradu.57AI4, Aradu.K7W3I, Aradu.II5C0, Aradu.DL5JW, Aradu.RRT20, Aradu.JV05Y, Aradu.26U2T, Aradu.SYE5N, Aradu.WTS4M,
Aradu.D04NJ, Aradu.C160W, Aradu.BP4YL, Aradu.BP1R0, Aradu.ZYM67, Aradu.30PYG, Aradu.ZF3XL, Aradu.IKW1T, Aradu.1J68E, Aradu.LKB1I, Aradu.VBQ6T, Aradu.Z0DSX, Aradu.WZQ8L, Aradu.8LY9S, Aradu.S0871, Aradu.X05LT, Aradu.K2DQ9, Aradu.PCF48, Aradu.792W7, Aradu.IX9G9, Aradu.H4FCU, Aradu.WW6MG, Aradu.U1RKX, Aradu.463GK, Aradu.KIB4P,
Aradu.VC95R, Aradu.6P807, Aradu.BS8BX, Aradu.C5Z2E, Aradu.RT9KH, Aradu.XR3BY, Aradu.RJH06, Aradu.VM6WK, Aradu.NA62L, Aradu.B8F8W, Aradu.D9Q5D, Aradu.W2RXK, Aradu.MM215, Aradu.EP9BX, Aradu.IU67T, Aradu.7Q9WK, Aradu.YCK5T, Aradu.FW9WM, Aradu.5AV6I, Aradu.SG5YB, Aradu.MXB02, Aradu.RG76L, Aradu.AGM1R, Aradu.C1TR2, Aradu.LD3HZ,
Aradu.7F3TN, Aradu.Z0Z8T, Aradu.JE7RC, Aradu.CI6AA, Aradu.FM0LQ, Aradu.ETZ8K, Aradu.WNJ5D, Aradu.F42CB, Aradu.K377L, Aradu.Z3EUJ, Aradu.ZA9R8, Aradu.WRK9I, Aradu.296X5, Aradu.A13V2, Aradu.H9GW9, Aradu.A3YT5, Aradu.T8YLP, Aradu.0X6PQ, Aradu.T7BAA, Aradu.B2GUM, Aradu.Q41F1, Aradu.XN7MJ, Aradu.GCV2U, Aradu.C5HAC, Aradu.WLX6I,
Aradu.KVK62, Aradu.V04BX, Aradu.LQ6UQ, Aradu.KWB3K, Aradu.L9IYH, Aradu.AB0SU, Aradu.Z7W7G, Aradu.KMK70, Aradu.II0SS, Aradu.M75VS, Aradu.859SE, Aradu.VR345, Aradu.DH725, Aradu.6ES1Q, Aradu.B3PEJ, Aradu.CPP65, Aradu.A42TE, Aradu.NF3KK, Aradu.V7ZLW, Aradu.86ZA7, Aradu.55SXN, Aradu.UDC1Q, Aradu.VNK2F, Aradu.GI5PX, Aradu.C01Z5,
Aradu.6CQ40, Aradu.CLV4G, Aradu.UD9SB, Aradu.IV2GP, Aradu.XI98N, Aradu.ZV7LR, Aradu.8G1HB, Aradu.CKV49, Aradu.I7KNY, Aradu.970IC, Aradu.955D0, Aradu.H19LX, Aradu.ES0JT, Aradu.L6TW0, Aradu.88AFG, Aradu.5D1Y3, Aradu.DK1IZ, Aradu.PIU2J, Aradu.QG3CJ, Aradu.KZ2FV, Aradu.0KG04, Aradu.NR7PT, Aradu.W2MG5, Aradu.Y5WFV, Aradu.1AA4A,
Aradu.F8Z98, Aradu.94UYW, Aradu.D7HWB, Aradu.HQ3P2, Aradu.RY2KR, Aradu.7FC0G, Aradu.ISW95, Aradu.H122Q, Aradu.CTH9F, Aradu.0Z7R2, Aradu.DD0FB, Aradu.AQJ6I, Aradu.QS8M2, Aradu.9K5J3, Aradu.HY9UB, Aradu.A6BTS, Aradu.DAC4M, Aradu.65GB6, Aradu.JN6K5, Aradu.509WJ, Aradu.94MD3, Aradu.1M2X1, Aradu.4H615, Aradu.PS7HL, Aradu.Y8XMT,
Aradu.JTK38, Aradu.890KQ, Aradu.CU20J, Aradu.I4HZE, Aradu.3H3N1, Aradu.RT4UG, Aradu.E3GM7, Aradu.MM9KG, Aradu.65VNI, Aradu.GVS2S, Aradu.55M8P, Aradu.S2SYE, Aradu.UZT5W, Aradu.Z5G5W, Aradu.PC6RH, Aradu.YQ4IR, Aradu.J3FQT, Aradu.00Z8E, Aradu.E6FTH, Aradu.59PWI, Aradu.7FN1T, Aradu.CKU3N, Aradu.4RF4M, Aradu.Q8Q5Z, Aradu.20JKI,
Aradu.JT88E, Aradu.PFK90, Aradu.ADH9K, Aradu.48LC5, Aradu.WZX3J, Aradu.9I4XH, Aradu.16FGX, Aradu.R8B4M, Aradu.62DXS, Aradu.7KS6X, Aradu.T06PM, Aradu.P33NE, Aradu.WM3XW, Aradu.6L1TM, Aradu.3M1ZD, Aradu.HB3PH, Aradu.JEU9Y, Aradu.QX29C, Aradu.VHJ4V, Aradu.W56R3, Aradu.30JD5, Aradu.ZJT5U, Aradu.J8XT5, Aradu.BZ5EZ, Aradu.L6VRR,
Aradu.K52F3, Aradu.UA9D8, Aradu.P1X4Y, Aradu.R17B3, Aradu.32S3X, Aradu.T8QJB, Aradu.4PC58, Aradu.JT6Z2, Aradu.I45ZR, Aradu.4PZ9D, Aradu.7Y15X, Aradu.1EH3D, Aradu.LS7JU, Aradu.HC4TT, Aradu.32ETH, Aradu.SEH6L, Aradu.D2VQ4, Aradu.V638G, Aradu.B1172, Aradu.BUC40, Aradu.IL9UG, Aradu.KT7QC, Aradu.QYV19, Aradu.H5F8W, Aradu.7GC8S,
Aradu.X1PX9, Aradu.DB4LT, Aradu.76V5M, Aradu.G26A9, Aradu.F7E8U, Aradu.MVP6W, Aradu.DV28N, Aradu.CC6QF, Aradu.RK3SX, Aradu.UYU6S, Aradu.EDD1N, Aradu.N1U18, Aradu.2J3VX, Aradu.4FW5N, Aradu.PP2JR, Aradu.W4TLZ, Aradu.C2FSZ, Aradu.JL67Z, Aradu.M601R, Aradu.9J7QT, Aradu.S056J, Aradu.RCK6Q, Aradu.0V15P, Aradu.U1Q22, Aradu.MBH5K,
Aradu.L9TS4, Aradu.657DW, Aradu.I1GFZ, Aradu.1659P, Aradu.QM719, Aradu.A7RL9, Aradu.MJ6W7, Aradu.I6169, Aradu.NXB8U, Aradu.UX62G, Aradu.SI0S1, Aradu.EF805, Aradu.Q7212, Aradu.UHQ4T, Aradu.J5BIS, Aradu.5S0GX, Aradu.4K83G, Aradu.FE38M, Aradu.FTI95, Aradu.D4KZD, Aradu.93BUT, Aradu.UD2F8, Aradu.32A1K, Aradu.G318V, Aradu.B6CAR,
Aradu.J4Z1M, Aradu.JM2X4, Aradu.WB4GB, Aradu.ZI5LM, Aradu.825K7, Aradu.2194I, Aradu.HPM23, Aradu.L85BJ, Aradu.UPY7V, Aradu.Q9V1R, Aradu.5GG8Q, Aradu.05MVI, Aradu.NT68M, Aradu.VBE4X, Aradu.2SV7F, Aradu.L36WA, Aradu.JL1VC, Aradu.92WNW, Aradu.H0LHH, Aradu.89M6Z, Aradu.JN43C

Regulon: Aradu.IFP6S targets
